# Citrate cycle (TCA cycle) - Hippoglossus stenolepis (Pacific halibut)
KEGG pathway hsp00020
Organism: Hippoglossus stenolepis (Pacific halibut) (Eukaryotes > Animals > Fishes > other Teleostei)
Genes are placed on KEGG's reference pathway by orthology. The organism may not use every step.
Class: Metabolism > Carbohydrate metabolism

[Citrate cycle (TCA cycle, Krebs cycle) (module M00009, complete in this genome)]
1) Acetyl-CoA + Oxaloacetate <=> Citrate. Citrate + CoA <=> Acetyl-CoA + H2O + Oxaloacetate (R00351, EC 2.3.3.1). Catalysed by citrate synthase: cs (118110583).
2) Citrate <=> Isocitrate. Citrate <=> cis-Aconitate + H2O (R01325, EC 4.2.1.3). Catalysed by aconitate hydratase: aco2 (118100310), aco1 (118102196), 118123523. Then: Isocitrate <=> cis-Aconitate + H2O (R01900, EC 4.2.1.3). Catalysed by aconitate hydratase: aco2, aco1, 118123523. Alternatively: Citrate <=> Isocitrate (R01324, EC 4.2.1.3). Catalysed by aconitate hydratase: aco2, aco1, 118123523.
3) Isocitrate => 2-Oxoglutarate. Isocitrate + NADP+ <=> Oxalosuccinate + NADPH + H+ (R01899, EC 1.1.1.42). Catalysed by isocitrate dehydrogenase: 118106443, idh2 (118109245), idh1 (118120345). Then: Oxalosuccinate <=> 2-Oxoglutarate + CO2 (R00268, EC 1.1.1.42). Catalysed by isocitrate dehydrogenase: 118106443, idh2, idh1. Alternatively: Isocitrate + NADP+ <=> 2-Oxoglutarate + CO2 + NADPH + H+ (R00267, EC 1.1.1.42). Catalysed by isocitrate dehydrogenase: 118106443, idh2, idh1. Alternatively: Isocitrate + NAD+ <=> 2-Oxoglutarate + CO2 + NADH + H+ (R00709, EC 1.1.1.41). Catalysed by isocitrate dehydrogenase (NAD+): 118100217, idh3b (118105083), idh3a (118110197), idh3g (118110921).
4) 2-Oxoglutarate + Enzyme N6-(lipoyl)lysine => [Dihydrolipoyllysine-residue succinyltransferase] S-succinyldihydrolipoyllysine. 2-Oxoglutarate + Thiamin diphosphate <=> 3-Carboxy-1-hydroxypropyl-ThPP + CO2 (R00621, EC 1.2.4.2). Catalysed by 2-oxoglutarate dehydrogenase E1 component: ogdhb (118098180), ogdha (118114673), ogdhl (118118872). Then: 3-Carboxy-1-hydroxypropyl-ThPP + Enzyme N6-(lipoyl)lysine <=> [Dihydrolipoyllysine-residue succinyltransferase] S-succinyldihydrolipoyllysine + Thiamin diphosphate (R03316, EC 1.2.4.2). Catalysed by 2-oxoglutarate dehydrogenase E1 component: ogdhb, ogdha, ogdhl. Alternatively: 2-Oxoglutarate + Enzyme N6-(lipoyl)lysine <=> [Dihydrolipoyllysine-residue succinyltransferase] S-succinyldihydrolipoyllysine + CO2 (R01700, EC 1.2.4.2). Catalysed by 2-oxoglutarate dehydrogenase E1 component: ogdhb, ogdha, ogdhl.
5) [Dihydrolipoyllysine-residue succinyltransferase] S-succinyldihydrolipoyllysine <=> Succinyl-CoA + Enzyme N6-(dihydrolipoyl)lysine. Succinyl-CoA + Enzyme N6-(dihydrolipoyl)lysine <=> CoA + [Dihydrolipoyllysine-residue succinyltransferase] S-succinyldihydrolipoyllysine (R02570, EC 2.3.1.61). Catalysed by 2-oxoglutarate dehydrogenase E2 component (dihydrolipoamide succinyltransferase): 118099223, dlst (118116580).
6) Enzyme N6-(dihydrolipoyl)lysine <=> Enzyme N6-(lipoyl)lysine. Enzyme N6-(dihydrolipoyl)lysine + NAD+ <=> Enzyme N6-(lipoyl)lysine + NADH + H+ (R07618, EC 1.8.1.4). Catalysed by dihydrolipoyl dehydrogenase: dldh (118109657).
7) Succinyl-CoA <=> Succinate. GTP + Succinate + CoA <=> GDP + Orthophosphate + Succinyl-CoA (R00432, EC 6.2.1.4). Catalysed by succinyl-CoA synthetase alpha subunit: suclg1 (118116879); succinyl-CoA synthetase beta subunit: suclg2 (118104738), sucla2 (118120452). Alternatively: ITP + Succinate + CoA <=> IDP + Orthophosphate + Succinyl-CoA (R00727, EC 6.2.1.4). Catalysed by succinyl-CoA synthetase alpha subunit: suclg1; succinyl-CoA synthetase beta subunit: suclg2, sucla2.
8) Succinate <=> Fumarate. Quinone + Succinate <=> Hydroquinone + Fumarate (R02164, EC 1.3.5.1). Catalysed by succinate dehydrogenase (ubiquinone) flavoprotein subunit: sdha (118113909); succinate dehydrogenase (ubiquinone) iron-sulfur subunit: sdhb (118104518), 118111651; succinate dehydrogenase (ubiquinone) cytochrome b560 subunit: sdhc (118118364); succinate dehydrogenase (ubiquinone) membrane anchor subunit: sdhdb (118106036).
9) Fumarate <=> (S)-Malate. (S)-Malate <=> Fumarate + H2O (R01082, EC 4.2.1.2). Catalysed by fumarate hydratase, class II: fh (118120747).
10) (S)-Malate <=> Oxaloacetate. (S)-Malate + NAD+ <=> Oxaloacetate + NADH + H+ (R00342, EC 1.1.1.37). Catalysed by malate dehydrogenase: 118099123, mdh1ab (118118942); malate dehydrogenase: mdh2 (118113563).

[Pyruvate oxidation, pyruvate => acetyl-CoA (module M00307, complete in this genome)]
1) Pyruvate + Thiamin diphosphate => 2-(alpha-Hydroxyethyl)thiamine diphosphate. Pyruvate + Thiamin diphosphate <=> 2-(alpha-Hydroxyethyl)thiamine diphosphate + CO2 (R00014, EC 1.2.4.1). Catalysed by pyruvate dehydrogenase E1 component subunit alpha: pdha1b (118098335), pdha1a (118122033); pyruvate dehydrogenase E1 component subunit beta: pdhb (118105165).
2) 2-(alpha-Hydroxyethyl)thiamine diphosphate + Enzyme N6-(lipoyl)lysine <=> [Dihydrolipoyllysine-residue acetyltransferase] S-acetyldihydrolipoyllysine + Thiamin diphosphate (R03270, EC 1.2.4.1). Catalysed by pyruvate dehydrogenase E1 component subunit alpha: pdha1b, pdha1a; pyruvate dehydrogenase E1 component subunit beta: pdhb.
3) [Dihydrolipoyllysine-residue acetyltransferase] S-acetyldihydrolipoyllysine <=> Acetyl-CoA + Enzyme N6-(dihydrolipoyl)lysine. Acetyl-CoA + Enzyme N6-(dihydrolipoyl)lysine <=> CoA + [Dihydrolipoyllysine-residue acetyltransferase] S-acetyldihydrolipoyllysine (R02569, EC 2.3.1.12). Catalysed by pyruvate dehydrogenase E2 component (dihydrolipoyllysine-residue acetyltransferase): dlat (118121971).
* Alternative to steps 1-3: Pyruvate => Acetyl-CoA. Pyruvate + CoA + NAD+ <=> Acetyl-CoA + CO2 + NADH + H+ (R00209, EC 1.2.1.104). Catalysed by pyruvate dehydrogenase E1 component subunit alpha: pdha1b, pdha1a; pyruvate dehydrogenase E1 component subunit beta: pdhb; dihydrolipoyl dehydrogenase: dldh; pyruvate dehydrogenase E2 component (dihydrolipoyllysine-residue acetyltransferase): dlat.
4) Enzyme N6-(dihydrolipoyl)lysine <=> Enzyme N6-(lipoyl)lysine. Reaction R07618 (dldh), as in step 6 of module M00009.

[Further reactions]
* Acetyl-CoA + Oxaloacetate <=> Citrate. ATP + Citrate + CoA <=> ADP + Orthophosphate + Acetyl-CoA + Oxaloacetate (R00352, EC 2.3.3.8). Catalysed by ATP citrate (pro-S)-lyase: aclyb (118100585), aclya (118123023).
* Oxaloacetate => Phosphoenolpyruvate. GTP + Oxaloacetate <=> GDP + Phosphoenolpyruvate + CO2 (R00431, EC 4.1.1.32). Catalysed by phosphoenolpyruvate carboxykinase (GTP): pck2 (118098793), pck1 (118101924).
* Oxaloacetate => Phosphoenolpyruvate. ITP + Oxaloacetate <=> IDP + Phosphoenolpyruvate + CO2 (R00726, EC 4.1.1.32). Catalysed by phosphoenolpyruvate carboxykinase (GTP): pck2, pck1.
* Pyruvate => Oxaloacetate. ATP + Pyruvate + HCO3- <=> ADP + Orthophosphate + Oxaloacetate (R00344, EC 6.4.1.1). Catalysed by pyruvate carboxylase: pcxb (118102797).

[Modules complete in this genome]
* Citrate cycle, first carbon oxidation, oxaloacetate => 2-oxoglutarate (M00010)
* Citrate cycle, second carbon oxidation, 2-oxoglutarate => oxaloacetate (M00011)
* Gluconeogenesis, oxaloacetate => fructose-6P (M00003)
* Citrate cycle (TCA cycle, Krebs cycle) (M00009)
* Pyruvate oxidation, pyruvate => acetyl-CoA (M00307)
